Fe-Mo cofactor biosynthesis in Deinococcus xianganensis

Class: Cofactor biosynthesis. Proteins placed by automatic annotation (unreviewed entries).

Other members. Genes: GLX28_19145 (A0A6I4YMM7)
